AGORA2 Alistipes onderdonkii ERR2230093: Histidine metabolism
Organism: Alistipes onderdonkii ERR2230093
13 reactions and 13 genes.

1. ATP phosphoribosyltransferase (ATPPRT), EC 2.4.2.17
   ATP + 5-Phospho-alpha-D-ribose 1-diphosphate -> Diphosphate + 1-(5-Phosphoribosyl)-ATP  (cytosol)
   Genes: ERR2230093.contigs.RAST.CDS.648 or ERR2230093.contigs.RAST.CDS.661

2. phosphoribosyl-ATP pyrophosphatase (PRATPP), EC 3.6.1.31
   H2O + 1-(5-Phosphoribosyl)-ATP -> H+ + Diphosphate + 1-(5-Phosphoribosyl)-AMP  (cytosol)
   Genes: ERR2230093.contigs.RAST.CDS.641 and ERR2230093.contigs.RAST.CDS.641

3. phosphoribosyl-AMP cyclohydrolase (PRAMPC), EC 3.5.4.19
   H2O + 1-(5-Phosphoribosyl)-AMP -> 1-(5-Phosphoribosyl)-5-[(5-phosphoribosylamino)methylideneamino]imidazole-4-carboxamide  (cytosol)
   Genes: ERR2230093.contigs.RAST.CDS.641 and ERR2230093.contigs.RAST.CDS.641

4. 1-(5-phosphoribosyl)-5-[(5-phosphoribosylamino)methylideneamino)imidazole-4-carboxamide isomerase (PRMICI), EC 5.3.1.16
   1-(5-Phosphoribosyl)-5-[(5-phosphoribosylamino)methylideneamino]imidazole-4-carboxamide <-> 5-[(5-phospho-1-deoxyribulos-1-ylamino)methylideneamino]-1-(5-phosphoribosyl)imidazole-4-carboxamide  (cytosol)
   Genes: ERR2230093.contigs.RAST.CDS.643

5. Imidazole-glycerol-3-phosphate synthase (IG3PS), EC 2.4.2.-
   L-glutamine + 5-[(5-phospho-1-deoxyribulos-1-ylamino)methylideneamino]-1-(5-phosphoribosyl)imidazole-4-carboxamide -> 5-Amino-1-(5-Phospho-D-ribosyl)imidazole-4-carboxamide + D-erythro-1-(Imidazol-4-yl)glycerol 3-phosphate + L-glutamate + H+  (cytosol)
   Genes: ERR2230093.contigs.RAST.CDS.642 and ERR2230093.contigs.RAST.CDS.644

6. imidazoleglycerol-phosphate dehydratase (IGPDH), EC 4.2.1.19
   D-erythro-1-(Imidazol-4-yl)glycerol 3-phosphate -> H2O + 3-(Imidazol-4-yl)-2-oxopropyl phosphate  (cytosol)
   Genes: ERR2230093.contigs.RAST.CDS.645

7. Histidinol-phosphate aminotransferase (EC 2.6.1.9) (HSTPTr)
   2-Oxoglutarate + L-Histidinol phosphate <-> L-glutamate + 3-(Imidazol-4-yl)-2-oxopropyl phosphate  (cytosol)
   Genes: unknown gene and ERR2230093.contigs.RAST.CDS.646

8. histidinol-phosphatase (HISTP), EC 3.1.3.15
   H2O + L-Histidinol phosphate -> L-Histidinol + phosphate  (cytosol)
   Genes: ERR2230093.contigs.RAST.CDS.645

9. L-histidinol:NAD+ oxidoreductase (HISTDOX)
   L-Histidinol + NAD+ <-> H+ + L-Histidinal + NADH  (cytosol)
   Genes: ERR2230093.contigs.RAST.CDS.647

10. L-histidinal:NAD+ oxidoreductase (HISTLOX)
   H2O + L-Histidinal + NAD+ -> 2 H+ + L-histidine + NADH  (cytosol)
   Genes: ERR2230093.contigs.RAST.CDS.647

11. Histidase (HISD), EC 4.3.1.3
   L-histidine -> Ammonium + Urocanate  (cytosol)
   Genes: ERR2230093.contigs.RAST.CDS.1757 or ERR2230093.contigs.RAST.CDS.1183

12. Urocanase (URCN), EC 4.2.1.49
   H2O + Urocanate -> 4-Imidazolone-5-propanoate  (cytosol)
   Genes: ERR2230093.contigs.RAST.CDS.1182

13. Imidazolonepropionase (IZPN), EC 3.5.2.7
   4-Imidazolone-5-propanoate + H2O -> N-Formimidoyl-L-glutamate + H+  (cytosol)
   Genes: ERR2230093.contigs.RAST.CDS.1184